Fatty acid beta-oxidation in Pontibacter ramchanderi

Class: Lipid metabolism. Proteins placed by automatic annotation (unreviewed entries).

Member: 3-hydroxyacyl-CoA dehydrogenase (EC 1.1.1.35). Genes: BD749_3724 (A0A2N3U6Z6)
  a (3S)-3-hydroxyacyl-CoA + NAD(+) = a 3-oxoacyl-CoA + NADH + H(+) [RHEA:22432]
